# Protein homeostasis > autophagy > phagophore expansion > ATG8-binding cargo receptor activities > cargo receptor protein (ATI1/2)

Organism: Brassica napus
Source: MapMan bin assignment (PLAZA 5.0)

Genes assigned to this bin (6):
- C04p06900
- C03p39260
- A05p05970
- A03p32220
- A04p34180
- C04p71970

Identifier: 19.3.3.1.1
Parent bin: Protein homeostasis > autophagy > phagophore expansion > ATG8-binding cargo receptor activities
